Roseitalea-porphyridii (paromita98/RECONSTRUCTION-OF-GENOME-SCALE-METABOLIC-MODEL): poly(3-O-beta-D-glucopyranosyl-N-acetylgalactosamine 1-phosphate) wall teichoic acid biosynthesis
Organism: Roseitalea porphyridii
4 reactions and 10 genes.

1. ATP phosphohydrolase (protein-secreting), EC 7.1.2.2, 3.6.3.14
   H2O + ATP => Phosphate + H+ + ADP  (cytosol)
   Genes: NZ_CP036532_1_3359788_3361308 or NZ_CP036532_1_3384736_3383213 or NZ_CP036532_1_2027939_2026866 or NZ_CP036532_1_2214343_2213303 or NZ_CP036532_1_268346_266868 or NZ_CP036532_1_2923051_2921999 or NZ_CP036532_1_2980533_2982134 or NZ_CP036532_1_407909_407160 or NZ_CP036532_1_642434_641370

2. UDP-N-acetyl-D-glucosamine 2-epimerase, EC 5.1.3.14
   H2O + UDP-N-acetylglucosamine => UDP + N-Acetyl-D-mannosamine  (cytosol)
   Genes: NZ_CP036532_1_1910321_1911439

3. UDP-N-acetyl-D-glucosamine 2-epimerase, EC 5.1.3.14
   UDP-N-acetylglucosamine <=> UDP-N-acetyl-D-mannosamine  (cytosol)
   Genes: NZ_CP036532_1_1910321_1911439

4. N-acetyl-D-mannosamine N-acetylmannosaminohydrolase, EC 5.1.3.14
   H2O + UDP-N-acetyl-D-mannosamine => UDP + N-Acetyl-D-mannosamine  (cytosol)
   Genes: NZ_CP036532_1_1910321_1911439

Genes: NZ_CP036532_1_3359788_3361308, NZ_CP036532_1_3384736_3383213, NZ_CP036532_1_2027939_2026866, NZ_CP036532_1_2214343_2213303, NZ_CP036532_1_268346_266868, NZ_CP036532_1_2923051_2921999, NZ_CP036532_1_2980533_2982134, NZ_CP036532_1_407909_407160, NZ_CP036532_1_642434_641370, NZ_CP036532_1_1910321_1911439